Organism: Parvularcula dongshanensis. Proteins placed by automatic annotation (unreviewed entries).

Sub-pathway: glycine from L-threonine
Step 2 of 2: glycine C-acetyltransferase (EC 2.3.1.29). Genes: kbl (GGQ59_001704, A0A840I2W1)
  glycine + acetyl-CoA = (2S)-2-amino-3-oxobutanoate + CoA [RHEA:20736]

Pathway: L-threonine degradation via oxydo-reductase pathway (amino-acid degradation) in Parvularcula dongshanensis.
